One subsystem of EMBL GEMs Wenxinia saemankumensis DSM 100565, a genome-scale metabolic model of Wenxinia saemankumensis DSM 100565: 4 reactions and 4 genes.
The model file names no subsystems; reactions are grouped by the subsystem or pathway that their identifiers have in BiGG, VMH, KEGG or MetaCyc, so a group may be only a fragment of its pathway.

1. Glycine C acetyltransferase  irreversible, EC 2.3.1.37
   L-2-Amino-3-oxobutanoate + Coenzyme A → Acetyl-CoA + Glycine  (cytosol)
   Genes: WP_073329512.1

2. HSDx, EC 1.1.1.3
   L-Homoserine + Nicotinamide adenine dinucleotide ⇌ L-Aspartate 4-semialdehyde + H+ + Nicotinamide adenine dinucleotide - reduced  (cytosol)
   Genes: WP_073332680.1

3. L-allo-Threonine Aldolase, EC 4.1.2.5
   L-Allo-threonine → Acetaldehyde + Glycine  (cytosol)
   Genes: WP_073326605.1 or WP_073329805.1

4. Threonine aldolase, EC 4.1.2.5
   L-Threonine → Acetaldehyde + Glycine  (cytosol)
   Genes: WP_073326605.1 or WP_073329805.1

Subsystem: Glycine, serine, alanine, and threonine metabolism